L-tryptophan degradation via kynurenine pathway in Lacicoccus alkaliphilus DSM 16010

Class: Amino-acid degradation. Proteins placed by automatic annotation (unreviewed entries).

Sub-pathway: L-kynurenine from L-tryptophan
Step 1 of 2: tryptophan 2,3-dioxygenase (EC 1.13.11.11). Genes: kynA (SAMN02745189_01257, A0A1M7EKU0)
  L-tryptophan + O2 = N-formyl-L-kynurenine [RHEA:24536]
